Organism: Chitinophaga agri. Proteins placed by automatic annotation (unreviewed entries).

Sub-pathway: 2-amino-4-hydroxy-6-hydroxymethyl-7,8-dihydropteridine diphosphate from 7,8-dihydroneopterin triphosphate
Step 3 of 4: dihydroneopterin aldolase (EC 4.1.2.25). Genes: folB (GWR21_10920, A0A6B9ZEC7)
  7,8-dihydroneopterin = 6-hydroxymethyl-7,8-dihydropterin + glycolaldehyde [RHEA:10540]

Sub-pathway: 5,6,7,8-tetrahydrofolate from 7,8-dihydrofolate
Step 1 of 1: dihydrofolate reductase (EC 1.5.1.3). Genes: GWR21_11745 (A0A6B9ZD29)
  (6S)-5,6,7,8-tetrahydrofolate + NADP(+) = 7,8-dihydrofolate + NADPH + H(+) [RHEA:15009]

Not placed at a step:
Other members. Genes: folK (GWR21_09445, A0A6B9ZCG1)

Pathway: tetrahydrofolate biosynthesis (cofactor biosynthesis) in Chitinophaga agri.
